# Ribosome biogenesis in eukaryotes - Candida albicans
KEGG pathway cal03008
Organism: Candida albicans (Eukaryotes > Fungi > Ascomycetes > Pichiomycetes)
Derived from the reference map by orthology, which does not show that the pathway is active here.
Class: Genetic Information Processing > Translation

Ribosomes are the cellular factories responsible for making proteins. In eukaryotes, ribosome biogenesis involves the production and correct assembly of four rRNAs and about 80 ribosomal proteins. It requires hundreds of factors not present in the mature particle. In the absence of these proteins, ribosome biogenesis is stalled and cell growth is terminated even under optimal growth conditions. The primary pre-rRNA transcript is assembled into the 90S pre-ribosome, which contains both 40S and 60S assembly factors. Within this complex, the pre-rRNA is cleaved. pre-60S ribosomes are subjected to several sequential processing steps in the nucleoplasm involving numerous assembly intermediates before it is exported to the cytoplasm and matured into the 60S ribosomal subunit. The pre-40S ribosome is matured to the small ribosomal subunit in the cytoplasm by cleavage.

[Genes]
* CKB1 (CAALFM_C200300CA): casein kinase 2 regulatory subunit [K03115]
* CKB2 (CAALFM_C502760WA): casein kinase 2 regulatory subunit [K03115]
* CKA2 (CAALFM_C204980CA): casein kinase 2 catalytic subunit [K03097; EC 2.7.11.1]
* CKA1 (CAALFM_CR10660WA): casein kinase 2 catalytic subunit [K03097; EC 2.7.11.1]
* UTP22 (CAALFM_C202450CA): rRNA-processing protein [K14544]
* CaO19.5835 (CAALFM_C202710CA): hypothetical protein [K14545]
* UTP5 (CAALFM_CR10240WA): Utp5p [K14546]
* UTP8 (CAALFM_C300330WA): Utp8p [K14547]
* UTP4 (CAALFM_C302130WA): Utp4p [K14548]
* UTP15 (CAALFM_C208670CA): snoRNA-binding rRNA-processing protein [K14549]
* CaO19.7215 (CAALFM_C114080WA): snoRNA-binding rRNA-processing protein [K14550]
* UTP9 (CAALFM_C307750WA): Utp9p [K14551]
* NAN1 (CAALFM_C403030CA): Nan1p [K14552]
* UTP18 (CAALFM_C704190CA): Utp18p [K14553]
* UTP21 (CAALFM_C202430WA): rRNA-processing protein [K14554]
* UTP13 (CAALFM_C502550CA): Utp13p [K14555]
* DIP2 (CAALFM_C108290CA): snoRNA-binding rRNA-processing protein [K14556]
* CaO19.2330 (CAALFM_C110880WA): snoRNA-binding rRNA-processing protein [K14557]
* PWP2 (CAALFM_CR00800CA): snoRNA-binding rRNA-processing protein [K14558]
* MPP10 (CAALFM_C200070CA): rRNA-processing protein [K14559]
* CaO19.7488 (CAALFM_CR00460CA): snoRNA-binding rRNA-processing protein [K14560]
* IMP4 (CAALFM_CR07950WA): snoRNA-binding rRNA-processing protein [K14561]
* NOP1 (CAALFM_C406720WA): rRNA methyltransferase [K14563; EC 2.1.1.-]
* SIK1 (CAALFM_CR09950CA): snoRNP complex protein [K14564]
* NOP5 (CAALFM_C600370CA): RNA-processing protein [K14565]
* CaO19.5885 (CAALFM_C304380CA): RNA binding protein [K12845]
* CaO19.1833 (CAALFM_C110620WA): pseudouridine synthase [K11131; EC 5.4.99.-]
* NHP2 (CAALFM_CR04360CA): snoRNA-binding protein [K11129]
* GAR1 (CAALFM_C111550WA): H/ACA snoRNP pseudouridylase subunit [K11128]
* NOP10 (CAALFM_CR08020CA): snoRNP complex protein [K11130]
* CaO19.3220 (CAALFM_C503920CA): rRNA-processing protein [K14566]
* CaO19.7552 (CAALFM_CR09800CA): hypothetical protein [K14567]
* DCR1 (CAALFM_C404830WA): ribonuclease III [K03685; EC 3.1.26.3]
* NEP1 (CAALFM_C111380WA): 18S rRNA pseudouridine methyltransferase [K14568; EC 2.1.1.260]
* BMS1 (CAALFM_C301000WA): GTPase [K14569]
* CaO19.512 (CAALFM_CR04240CA): ribosome biosynthesis protein [K14521; EC 2.3.1.-]
* RCL1 (CAALFM_C207450CA): rRNA-processing endoribonuclease [K11108]
* CaO19.2404 (CAALFM_CR03200CA): ribonuclease P/MRP protein subunit [K01164; EC 3.1.26.5]
* POP3 (CAALFM_CR10690WA): Pop3p [K14522; EC 3.1.26.5]
* POP4 (CAALFM_C602910WA): RNase P/RNase MRP complex subunit [K03538; EC 3.1.26.5]
* CaO19.275 (CAALFM_C302840WA): RNA-binding protein [K03537; EC 3.1.26.5]
* CaO19.4168 (CAALFM_C400740WA): ribonuclease P/MRP protein subunit [K14526; EC 3.1.26.5]
* CAALFM_C112480WA: hypothetical protein [K14528; EC 3.1.26.5]
* RPP1 (CAALFM_C103800WA): RNA-binding RNA processing protein [K03539; EC 3.1.26.5]
* SNM1 (CAALFM_C501390CA): Snm1p [K14531]
* RMP1 (CAALFM_C113360CA): Rmp1p [K14532]
* CaO19.6195 (CAALFM_C107090CA): hypothetical protein [K14570; EC 3.1.-.-]
* REX3 (CAALFM_C113200CA): RNA exonuclease [K14570; EC 3.1.-.-]
* REX2 (CAALFM_C201580WA): Rex2p [K13288; EC 3.1.-.-]
* KEM1 (CAALFM_C113420CA): chromatin-binding exonuclease [K12618; EC 3.1.13.-]
* RAT1 (CAALFM_C401080WA): ssRNA exonuclease [K12619; EC 3.1.13.-]
* NOG1 (CAALFM_C306030WA): putative GTPase [K06943]
* NOG2 (CAALFM_C603640WA): putative GTPase [K14537]
* CaO19.2917 (CAALFM_C406210CA): RNA-binding GTPase [K14538]
* RIX7 (CAALFM_C502120CA): putative AAA family ATPase [K14571]
* MDN1 (CAALFM_C400970CA): AAA family ATPase midasin [K14572]
* NOP4 (CAALFM_C104390CA): mRNA-binding ribosome biosynthesis protein [K14573]
* HBR3 (CAALFM_C303650WA): rRNA-binding endoribonuclease [K11883]
* HRR25 (CAALFM_C602340WA): serine/threonine protein kinase [K14758; EC 2.7.11.1]
* GSP1 (CAALFM_C206310CA): Ran GTPase [K07936]
* CRM1 (CAALFM_CR00520CA): exportin [K14290]
* NMD3 (CAALFM_CR06720WA): ribosome-binding protein [K07562]
* MEX67 (CAALFM_CR04050CA): Mex67p [K14284]
* MTR2 (CAALFM_C210640CA): Mtr2p [K14543]
* CaO19.1815 (CAALFM_CR07080WA): translation initiation factor 6 [K03264]
* CaO19.2708 (CAALFM_C402880CA): guanine nucleotide exchange factor [K14574]
* RIA1 (CAALFM_C107140CA): GTPase [K14536; EC 3.6.5.-]
* CaO19.3463 (CAALFM_C602230WA): putative GTPase [K14539; EC 3.6.1.-]
* CaO19.6432 (CAALFM_CR08590WA): AAA family ATPase [K14575]
* HBR1 (CAALFM_C100340WA): nucleoside-triphosphatase [K18532; EC 2.7.4.3]
* CaO19.2320 (CAALFM_C110950CA): protein kinase [K07178; EC 2.7.11.1]
* RIO2 (CAALFM_CR08100CA): protein kinase [K07179; EC 2.7.11.1]
* RDN18 (CAALFM_CR08770WA): 18S ribosomal RNA [K01979]
* RDN58 (CAALFM_CR08790WA): 5.8S ribosomal RNA [K01986]
* RDN25 (CAALFM_CR08810WA): 25S ribosomal RNA [K01982]
* RDN5 (CAALFM_CR08760CA): 5S ribosomal RNA [K01981]
* CAALFM_C304150WA: uncharacterized ncRNA [K14483]

[Related pathways]
* Ribosome

[References]
* Freed EF et al. When ribosomes go bad: diseases of ribosome biogenesis. Mol Biosyst 6:481-93 (2010) doi:10.1039/b919670f
* Perez-Fernandez J et al. The 90S preribosome is a multimodular structure that is assembled through a hierarchical mechanism. Mol Cell Biol 27:5414-29 (2007) doi:10.1128/MCB.00380-07
* Strunk BS and Karbstein K. Powering through ribosome assembly. RNA 15:2083-104 (2009) doi:10.1261/rna.1792109
* Granneman S and Baserga SJ. Ribosome biogenesis: of knobs and RNA processing. Exp Cell Res 296:43-50 (2004) doi:10.1016/j.yexcr.2004.03.016
* Kressler D et al. Driving ribosome assembly. Biochim Biophys Acta 1803:673-83 (2010) doi:10.1016/j.bbamcr.2009.10.009
